EIF5A hypusination in Fusarium mangiferae

Class: Protein modification. Proteins placed by automatic annotation (unreviewed entries).

Member: deoxyhypusine monooxygenase (EC 1.14.99.29). Genes: LIA1 (FMAN_02664, A0A1L7TYW4)
  [eIF5A protein]-deoxyhypusine + AH2 + O2 = [eIF5A protein]-hypusine + A + H2O [RHEA:14101]
